# Cornified envelope formation - Kitasatospora sp. MMS16-BH015
KEGG pathway kit04382
Organism: Kitasatospora sp. MMS16-BH015 (Prokaryotes > Bacteria > Actinomycetota > Kitasatospora)
Projected from a reference pathway through KEGG orthologs, so not all of it need apply to this organism.
Only part of this genome's gene assignments is listed here.
Class: Organismal Systems > Development and regeneration

Genes:
- CFP65_7124: glucosylceramidase [K01201; EC 3.2.1.45]
- CFP65_2775: histidine ammonia-lyase [K01745; EC 4.3.1.3]
